EMBL GEMs Anaeromyxobacter dehalogenans 2CP 1: Glycolysis / Gluconeogenesis
Organism: Anaeromyxobacter dehalogenans 2CP 1
23 reactions and 28 genes.
The model file names no subsystems; reactions are grouped by the subsystem or pathway that their identifiers have in BiGG, VMH, KEGG or MetaCyc, so a group may be only a fragment of its pathway.

1. Alcohol dehydrogenase (ethanol, NADP) (ALCD2y), EC 1.1.1.1, 1.1.1.184, 1.1.1.2
   Ethanol + NADP+ <=> Acetaldehyde + H+ + NADPH  (cytosol)
   Genes: WP_012632641.1 or WP_012633753.1

2. Enolase (ENO), EC 4.2.1.11
   D-Glycerate 2-phosphate <=> H2O + Phosphoenolpyruvate  (cytosol)
   Genes: WP_012633477.1

3. Pyruvate kinase (PYK), EC 2.7.1.40
   ADP + H+ + Phosphoenolpyruvate => ATP + Pyruvate  (cytosol)
   Genes: WP_015935395.1

4. Pyruvate dehydrogenase (PDH), EC 2.3.1.12
   CoA + NAD+ + Pyruvate => Acetyl-CoA + CO2 + NADH  (cytosol)
   Genes: WP_012633009.1 and WP_012633090.1 and WP_012633091.1

5. Pyruvate-ferredoxin oxidoreductase (POR_syn), EC 1.2.7.1, 1.2.7.11
   CoA + Pyruvate + 2 Oxidized ferredoxin => Acetyl-CoA + CO2 + H+ + 2 Reduced ferredoxin  (cytosol)
   Genes: WP_012631662.1

6. Phosphoenolpyruvate synthase (PPS), EC 2.7.9.2
   ATP + H2O + Pyruvate => AMP + 2 H+ + Phosphoenolpyruvate + Phosphate  (cytosol)
   Genes: WP_012634211.1

7. Glycine-cleavage complex (GCCc), EC 1.8.1.4
   NAD+ + Dihydrolipolprotein => H+ + NADH + Lipoylprotein  (cytosol)
   Genes: WP_012633302.1

8. Hexokinase (D-glucose:ATP) (HEX1), EC 2.7.1.2
   ATP + D-Glucose => ADP + D-Glucose 6-phosphate + H+  (cytosol)
   Genes: WP_012524247.1

9. Glucose-6-phosphate isomerase (PGI), EC 5.3.1.9
   D-Glucose 6-phosphate <=> D-Fructose 6-phosphate  (cytosol)
   Genes: WP_015934419.1

10. Phosphofructokinase (PFK), EC 2.7.1.11
   ATP + D-Fructose 6-phosphate => ADP + D-Fructose 1,6-bisphosphate + H+  (cytosol)
   Genes: WP_012525837.1

11. Fructose-bisphosphate aldolase (FBA), EC 4.1.2.13
   D-Fructose 1,6-bisphosphate <=> Dihydroxyacetone phosphate + Glyceraldehyde 3-phosphate  (cytosol)
   Genes: WP_012632737.1

12. Triose-phosphate isomerase (TPI), EC 5.3.1.1
   Dihydroxyacetone phosphate <=> Glyceraldehyde 3-phosphate  (cytosol)
   Genes: WP_012633564.1 or WP_012633565.1

13. Glyceraldehyde-3-phosphate dehydrogenase (GAPD), EC 1.2.1.59
   Glyceraldehyde 3-phosphate + NAD+ + Phosphate <=> 3-Phospho-D-glyceroyl phosphate + H+ + NADH  (cytosol)
   Genes: WP_012633566.1

14. Phosphoglycerate kinase (PGK), EC 2.7.2.3
   3-Phospho-D-glycerate + ATP <=> 3-Phospho-D-glyceroyl phosphate + ADP  (cytosol)
   Genes: WP_012633565.1

15. Fructose-bisphosphatase (FBP), EC 3.1.3.11
   D-Fructose 1,6-bisphosphate + H2O => D-Fructose 6-phosphate + Phosphate  (cytosol)
   Genes: WP_012633480.1

16. PEPCK re (PEPCK_re), EC 4.1.1.32
   GTP + Oxaloacetate => CO2 + GDP + Phosphoenolpyruvate  (cytosol)
   Genes: WP_015934890.1

17. Phosphoglycerate mutase (PGM), EC 5.4.2.12
   D-Glycerate 2-phosphate <=> 3-Phospho-D-glycerate  (cytosol)
   Genes: WP_012631678.1 or WP_012631975.1

18. 1,4-alpha-glucan branching enzyme (glycogen -> bglycogen) (GLBRAN2), EC 2.4.1.18
   Glycogen => Branching glycogen  (cytosol)

19. Glycogen phosphorylase (GLCP2), EC 2.4.1.1
   Branching glycogen + Phosphate => D-Glucose 1-phosphate  (cytosol)
   Genes: WP_012632270.1

20. Glucose-1-phosphate adenylyltransferase (GLGC), EC 2.7.7.27
   ATP + D-Glucose 1-phosphate + H+ => ADPglucose + Diphosphate  (cytosol)
   Genes: WP_012631565.1 or WP_015934728.1

21. Glycogen synthase (ADPGlc) (GLCS1), EC 2.4.1.21
   ADPglucose => ADP + Glycogen + H+  (cytosol)
   Genes: WP_012631591.1 or WP_081444567.1

22. Glycogen phosphorylase (GLCP)
   Glycogen + Phosphate => D-Glucose 1-phosphate  (cytosol)
   Genes: WP_012632270.1 or WP_015934920.1

23. Glycogen debranching enzyme (bglycogen -> glycogen) (GLDBRAN2), EC 2.4.1.18
   Branching glycogen => Glycogen  (cytosol)
   Genes: WP_012632519.1